Organism: Oryza sativa ssp. indica
Source: MapMan bin assignment (PLAZA 5.0)

Genes assigned to this bin (2):
- OsR498G0509627800.01
- OsR498G0305718500.01

MapMan bin: Solute transport > carrier-mediated transport > DMT superfamily > NST-TPT group > nucleotide sugar transporter (UUAT)
Identifier: 24.2.1.1.11
Parent bin: Solute transport > carrier-mediated transport > DMT superfamily > NST-TPT group
